# Phenylalanine, tyrosine and tryptophan biosynthesis - Thiocapsa sp. M50B4
KEGG pathway thim00400
Organism: Thiocapsa sp. M50B4 (Prokaryotes > Bacteria > other Gammaproteobacteria > Thiocapsa)
The steps and any description are KEGG's general ones. This genome's genes are matched to them by orthology.
Class: Metabolism > Amino acid metabolism

Shikimate pathway, phosphoenolpyruvate + erythrose-4P => chorismate (module M00022, complete in this genome):
1. Phosphoenolpyruvate + D-Erythrose 4-phosphate => 2-Dehydro-3-deoxy-D-arabino-heptonate 7-phosphate. Phosphoenolpyruvate + D-Erythrose 4-phosphate + H2O <=> 2-Dehydro-3-deoxy-D-arabino-heptonate 7-phosphate + Orthophosphate (R01826, EC 2.5.1.54). Catalysed by 3-deoxy-7-phosphoheptulonate synthase: KFB96_01200, KFB96_14880, KFB96_22300.
2. 2-Dehydro-3-deoxy-D-arabino-heptonate 7-phosphate => 3-Dehydroquinate. 2-Dehydro-3-deoxy-D-arabino-heptonate 7-phosphate <=> 3-Dehydroquinate + Orthophosphate (R03083, EC 4.2.3.4). Catalysed by 3-dehydroquinate synthase: KFB96_06500, aroB (KFB96_16680).
3. 3-Dehydroquinate <=> 3-Dehydroshikimate. 3-Dehydroquinate <=> 3-Dehydroshikimate + H2O (R03084, EC 4.2.1.10). Catalysed by 3-dehydroquinate dehydratase II: aroQ (KFB96_18445).
4. 3-Dehydroshikimate <=> Shikimate. Shikimate + NADP+ <=> 3-Dehydroshikimate + NADPH + H+ (R02413, EC 1.1.1.25). Catalysed by shikimate dehydrogenase: aroE (KFB96_16395).
5. Shikimate => Shikimate 3-phosphate. ATP + Shikimate <=> ADP + Shikimate 3-phosphate (R02412, EC 2.7.1.71). Catalysed by shikimate kinase: aroK (KFB96_16675).
6. Shikimate 3-phosphate <=> 5-O-(1-Carboxyvinyl)-3-phosphoshikimate. Phosphoenolpyruvate + Shikimate 3-phosphate <=> Orthophosphate + 5-O-(1-Carboxyvinyl)-3-phosphoshikimate (R03460, EC 2.5.1.19). Catalysed by 3-phosphoshikimate 1-carboxyvinyltransferase: aroA (KFB96_11800).
7. 5-O-(1-Carboxyvinyl)-3-phosphoshikimate => Chorismate. 5-O-(1-Carboxyvinyl)-3-phosphoshikimate <=> Chorismate + Orthophosphate (R01714, EC 4.2.3.5). Catalysed by chorismate synthase: aroC (KFB96_03430).

Tryptophan biosynthesis, chorismate => tryptophan (module M00023, complete in this genome):
1. Chorismate => Anthranilate. Chorismate + Ammonia <=> Anthranilate + Pyruvate + H2O (R00985, EC 4.1.3.27). Catalysed by anthranilate synthase component I: KFB96_15710; anthranilate synthase component II: KFB96_15690. Alternatively: Chorismate + L-Glutamine <=> Anthranilate + Pyruvate + L-Glutamate (R00986, EC 4.1.3.27). Catalysed by anthranilate synthase component I: KFB96_15710; anthranilate synthase component II: KFB96_15690.
2. Anthranilate <=> N-(5-Phospho-D-ribosyl)anthranilate. N-(5-Phospho-D-ribosyl)anthranilate + Diphosphate <=> Anthranilate + 5-Phospho-alpha-D-ribose 1-diphosphate (R01073, EC 2.4.2.18). Catalysed by anthranilate phosphoribosyltransferase: trpD (KFB96_15685).
3. N-(5-Phospho-D-ribosyl)anthranilate <=> 1-(2-Carboxyphenylamino)-1-deoxy-D-ribulose 5-phosphate (R03509, EC 5.3.1.24). Catalysed by phosphoribosylanthranilate isomerase: KFB96_00355.
4. 1-(2-Carboxyphenylamino)-1-deoxy-D-ribulose 5-phosphate <=> Indoleglycerol phosphate. 1-(2-Carboxyphenylamino)-1-deoxy-D-ribulose 5-phosphate <=> Indoleglycerol phosphate + CO2 + H2O (R03508, EC 4.1.1.48). Catalysed by indole-3-glycerol phosphate synthase: trpC (KFB96_15680).
5. Indoleglycerol phosphate <=> L-Tryptophan. L-Serine + Indoleglycerol phosphate <=> L-Tryptophan + D-Glyceraldehyde 3-phosphate + H2O (R02722, EC 4.2.1.20). Catalysed by tryptophan synthase alpha chain: trpA (KFB96_00365); tryptophan synthase beta chain: trpB (KFB96_00360); tryptophan synthase beta chain: KFB96_21070.

Tyrosine biosynthesis, chorismate => HPP => tyrosine (module M00025, partly present):
1. Chorismate <=> Prephenate (R01715, EC 5.4.99.5). Catalysed by chorismate mutase / prephenate dehydratase: pheA (KFB96_09635).
2. Prephenate <=> 3-(4-Hydroxyphenyl)pyruvate. Prephenate + NAD+ <=> 3-(4-Hydroxyphenyl)pyruvate + CO2 + NADH + H+ (R01728, EC 1.3.1.12). Catalysed by prephenate dehydrogenase: KFB96_09615.
3. 3-(4-Hydroxyphenyl)pyruvate <=> L-Tyrosine. L-Tyrosine + 2-Oxoglutarate <=> 3-(4-Hydroxyphenyl)pyruvate + L-Glutamate (R00734, EC 2.6.1.1, 2.6.1.9). Catalysed by aspartate aminotransferase: KFB96_14850; histidinol-phosphate aminotransferase: KFB96_09620, KFB96_15420.

Further reactions:
  Prephenate => Phenylpyruvate. Prephenate <=> Phenylpyruvate + H2O + CO2 (R01373, EC 4.2.1.51). Catalysed by chorismate mutase / prephenate dehydratase: pheA.
  Phenylpyruvate <=> L-Phenylalanine. L-Phenylalanine + 2-Oxoglutarate <=> Phenylpyruvate + L-Glutamate (R00694, EC 2.6.1.1, 2.6.1.9). Catalysed by aspartate aminotransferase: KFB96_14850; histidinol-phosphate aminotransferase: KFB96_09620, KFB96_15420.
  L-Arogenate => L-Phenylalanine. L-Arogenate <=> L-Phenylalanine + H2O + CO2 (R00691, EC 4.2.1.51). Catalysed by chorismate mutase / prephenate dehydratase: pheA.
  Chorismate => 3-Hydroxybenzoate. Chorismate <=> 3-Hydroxybenzoate + Pyruvate (R10597, EC 4.1.3.45). Catalysed by chorismate lyase / 3-hydroxybenzoate synthase: KFB96_13540.
  Indoleglycerol phosphate <=> Indole. Indoleglycerol phosphate <=> Indole + D-Glyceraldehyde 3-phosphate (R02340, EC 4.2.1.20). Catalysed by tryptophan synthase alpha chain: trpA; tryptophan synthase beta chain: trpB; tryptophan synthase beta chain: KFB96_21070.
  Indole => L-Tryptophan. L-Serine + Indole <=> L-Tryptophan + H2O (R00674, EC 4.2.1.20). Catalysed by tryptophan synthase alpha chain: trpA; tryptophan synthase beta chain: trpB; tryptophan synthase beta chain: KFB96_21070.

Modules complete in this genome:
  Shikimate pathway, phosphoenolpyruvate + erythrose-4P => chorismate (M00022)
  Tryptophan biosynthesis, chorismate => tryptophan (M00023)
